Organism: Lupinus albus
Source: MapMan bin assignment (PLAZA 5.0)

Scaffold complex (5):
Lalb_Chr11g0064371, Lalb_Chr09g0331911, Lalb_Chr05g0214021, Lalb_Chr05g0223721, Lalb_Chr23g0269471

Transfer complex (4):
Lalb_Chr07g0183031, Lalb_Chr04g0259341, Lalb_Chr08g0230901, Lalb_Chr20g0119901

MapMan bin: Coenzyme metabolism > iron-sulfur cluster assembly machinery > plastidial SUF system > assembly phase
Identifier: 7.11.1.1
Parent bin: Coenzyme metabolism > iron-sulfur cluster assembly machinery > plastidial SUF system
Child terms with annotated genes: Coenzyme metabolism > iron-sulfur cluster assembly machinery > plastidial SUF system > assembly phase > SUF-BCD scaffold complex (5); Coenzyme metabolism > iron-sulfur cluster assembly machinery > plastidial SUF system > assembly phase > SUF-SE sulfur transfer complex (4)
